# Fatty acid degradation - Streptomyces cathayae
KEGG pathway scay00071
Organism: Streptomyces cathayae (Prokaryotes > Bacteria > Actinomycetota > Streptomyces)
The steps and any description are KEGG's general ones. This genome's genes are matched to them by orthology.
Only part of this genome's gene assignments is listed here.
Class: Metabolism > Lipid metabolism

Reactions:
* trans-Hexadec-2-enoyl-CoA <=> (S)-3-Hydroxyhexadecanoyl-CoA. (S)-3-Hydroxyhexadecanoyl-CoA <=> trans-Hexadec-2-enoyl-CoA + H2O (R04738, EC 4.2.1.17). Catalysed by enoyl-CoA hydratase: PYS65_11065.
* trans-Tetradec-2-enoyl-CoA <=> (S)-3-Hydroxytetradecanoyl-CoA. (S)-3-Hydroxytetradecanoyl-CoA <=> trans-Tetradec-2-enoyl-CoA + H2O (R04740, EC 4.2.1.17). Catalysed by enoyl-CoA hydratase: PYS65_11065.
* 2-trans-Dodecenoyl-CoA <=> (S)-3-Hydroxydodecanoyl-CoA. (S)-3-Hydroxydodecanoyl-CoA <=> 2-trans-Dodecenoyl-CoA + H2O (R04170, EC 4.2.1.17). Catalysed by enoyl-CoA hydratase: PYS65_11065.
* trans-Dec-2-enoyl-CoA <=> (S)-Hydroxydecanoyl-CoA. (S)-Hydroxydecanoyl-CoA <=> trans-Dec-2-enoyl-CoA + H2O (R04744, EC 4.2.1.17). Catalysed by enoyl-CoA hydratase: PYS65_11065.
* trans-Oct-2-enoyl-CoA <=> (S)-3-Hydroxyoctanoyl-CoA. (S)-3-Hydroxyoctanoyl-CoA <=> trans-Oct-2-enoyl-CoA + H2O (R04746, EC 4.2.1.17). Catalysed by enoyl-CoA hydratase: PYS65_11065.
* trans-Hex-2-enoyl-CoA <=> (S)-Hydroxyhexanoyl-CoA. (S)-Hydroxyhexanoyl-CoA <=> trans-Hex-2-enoyl-CoA + H2O (R04749, EC 4.2.1.17). Catalysed by enoyl-CoA hydratase: PYS65_11065.
* 3-Oxohexanoyl-CoA <=> Butanoyl-CoA + Acetyl-CoA. Acetyl-CoA + Butanoyl-CoA <=> CoA + 3-Oxohexanoyl-CoA (R01177, EC 2.3.1.9). Catalysed by acetyl-CoA C-acetyltransferase: PYS65_24950.
* Crotonoyl-CoA <=> (S)-3-Hydroxybutanoyl-CoA. (S)-3-Hydroxybutanoyl-CoA <=> Crotonoyl-CoA + H2O (R03026, EC 4.2.1.17). Catalysed by enoyl-CoA hydratase: PYS65_11065.
* Acetoacetyl-CoA <=> Acetyl-CoA. 2 Acetyl-CoA <=> CoA + Acetoacetyl-CoA (R00238, EC 2.3.1.9). Catalysed by acetyl-CoA C-acetyltransferase: PYS65_24950.
* Hexadecanoic acid <=> Palmitoyl-CoA. ATP + Hexadecanoic acid + CoA <=> AMP + Palmitoyl-CoA + Diphosphate (R01280, EC 6.2.1.3). Catalysed by long-chain-fatty-acid---CoA ligase: PYS65_33005.
* Primary alcohol <=> Aldehyde. Primary alcohol + NAD+ <=> Aldehyde + NADH + H+ (R00623, EC 1.1.1.1). Catalysed by alcohol dehydrogenase, propanol-preferring: PYS65_30940.
* Aldehyde <=> Fatty acid. Aldehyde + NAD+ + H2O <=> Fatty acid + NADH + H+ (R00631, EC 1.2.1.3). Catalysed by aldehyde dehydrogenase (NAD+): PYS65_13820, PYS65_28885, PYS65_32155.

Modules complete in this genome:
* beta-Oxidation, acyl-CoA synthesis (M00086)
* beta-Oxidation (M00087)
